Organism: Oxalicibacterium flavum. Proteins placed by automatic annotation (unreviewed entries).

Member: 3-hydroxyacyl-CoA dehydrogenase (EC 1.1.1.35). Genes: GCM10007205_15940 (A0A8J2XY44)
  a (3S)-3-hydroxyacyl-CoA + NAD(+) = a 3-oxoacyl-CoA + NADH + H(+) [RHEA:22432]

Pathway: fatty acid beta-oxidation (lipid metabolism) in Oxalicibacterium flavum.
